L-threonine degradation via oxydo-reductase pathway in Yersinia enterocolitica subsp. palearctica Y11

Class: Amino-acid degradation. Proteins placed by automatic annotation (unreviewed entries).

Sub-pathway: glycine from L-threonine
Step 1 of 2: L-threonine 3-dehydrogenase (EC 1.1.1.103). Genes: tdh (Y11_28871, A0A0H3NWW3)
  L-threonine + NAD(+) = (2S)-2-amino-3-oxobutanoate + NADH + H(+) [RHEA:13161]
Step 2 of 2: glycine C-acetyltransferase (EC 2.3.1.29). Genes: kbl (Y11_28881, A0A0H3NJS1)
  glycine + acetyl-CoA = (2S)-2-amino-3-oxobutanoate + CoA [RHEA:20736]
